Organism: Rattus norvegicus (translated from human by orthology)

Regulation collected from pathway and interaction resources:
1. Map3k1 acts on [this gene product] [PhosphoPoint, SPIKE; PMID 14743216, 17145710]
2. A0A0G2JSI8 regulates transcription of [this gene product] [HTRIdb; PMID 20610535]
3. Binding partners, no direction known: Sh3gl3 [HPRD, Lit-BM-17, SPIKE; PMID 16169070, 21900206, 16713569]

Target: Rpl35al5
Identifier: D3ZZN4